Miro GTPase Cycle

Organism: Canis familiaris
Source: Reactome R-CFA-9715370

Inferred computationally, by protein orthology, from the curated human pathway; names of forms and residue numbers follow that pathway's proteins.

References, PMID: 16212495, 29364559, 28610953, 23732472, 17035353, 26707701, 24071720, 29222186, 31894645

Parent pathway: Signaling by Rho GTPases, Miro GTPases and RHOBTB3
Sub-pathways:
- RHOT1 GTPase cycle

Members (sub-pathways included) (4): MYO19, RHOT1, TRAK1, TRAK2